Organism: Dioscorea dumetorum
Source: MapMan bin assignment (PLAZA 5.0)

Genes assigned to this bin (2):
- DDU479G0227
- DDU526G0085

MapMan bin: Protein biosynthesis > organelle machinery > plastidial ribosome > small ribosomal subunit proteome > component psRPS1
Identifier: 17.7.2.2.1
Parent bin: Protein biosynthesis > organelle machinery > plastidial ribosome > small ribosomal subunit proteome
